superpathway of L-threonine biosynthesis

Organism: Sphagnum fallax
Source: SfallaxCyc enzyme list, placed on PMN pathways by enzyme name (computationally predicted pathway/genome database)

Reaction steps:
[L-aspartate biosynthesis]
1. oxaloacetate + L-glutamate <=> L-aspartate + 2-oxoglutarate (EC 2.6.1.1; ASPAMINOTRANS-RXN)
   enzyme: aspartate transaminase, encoded by Sphfalx05G098700, Sphfalx05G143100, Sphfalx02G100200, Sphfalx05G011000
[L-homoserine biosynthesis]
2. L-aspartate + ATP => L-aspartyl-4-phosphate + ADP (EC 2.7.2.4; ASPARTATEKIN-RXN)
   enzyme: aspartate kinase, encoded by Sphfalx13G077200, Sphfalx02G006500, Sphfalx02G071600
3. L-aspartyl-4-phosphate + NADPH + H+ <=> L-aspartate 4-semialdehyde + phosphate + NADP+ (EC 1.2.1.11; ASPARTATE-SEMIALDEHYDE-DEHYDROGENASE-RXN)
   enzyme: aspartate-semialdehyde dehydrogenase, encoded by Sphfalx02G168100
4. L-aspartate 4-semialdehyde + NAD(P)H + H+ => L-homoserine + NAD(P)+ (EC 1.1.1.3; HOMOSERDEHYDROG-RXN)
   enzyme: homoserine dehydrogenase, encoded by Sphfalx13G077200, Sphfalx02G006500
[L-threonine biosynthesis]
5. L-homoserine + ATP => H+ + O-phospho-L-homoserine + ADP (EC 2.7.1.39; HOMOSERKIN-RXN)
   enzyme: homoserine kinase, encoded by Sphfalx01G071600, Sphfalx01G152800
6. O-phospho-L-homoserine + H2O => phosphate + L-threonine (EC 4.2.3.1; THRESYN-RXN)
   enzyme: threonine synthase, encoded by Sphfalx08G031100, Sphfalx08G141600, Sphfalx12G013800

Genes (13): Sphfalx05G098700, Sphfalx05G143100, Sphfalx02G100200, Sphfalx05G011000, Sphfalx13G077200, Sphfalx02G006500, Sphfalx02G071600, Sphfalx02G168100, Sphfalx01G071600, Sphfalx01G152800, Sphfalx08G031100, Sphfalx08G141600, Sphfalx12G013800

Identifier: THRESYN-PWY
Pathway class: L-threonine Biosynthesis
Sub-pathways: L-aspartate biosynthesis; L-threonine biosynthesis; L-homoserine biosynthesis
Evidence in the reference record: computational

Summary (from the reference record of this pathway):
In AraCyc: The gene(s) encoding for the enzymes involved in threonine biosynthesis in Arabidopsis thaliana and other plants have been cloned followed by subsequent enzyme purification and identification of their functions [PMID 009501134] [PMID 9636674] [PMID 10429206]. The computational assignments of enzymes and genes to the pathway remain to be validated. In the meantime, more information on curated enzymes from other species can be obtained by clicking on the unification link for this pathway in MetaCyc (see below).
